UMP biosynthesis via salvage pathway in Shewanella hanedai

Class: Pyrimidine metabolism. Proteins placed by automatic annotation (unreviewed entries).

Sub-pathway: UMP from uridine
Step 1 of 1: uridine/cytidine kinase (EC 2.7.1.48). Genes: udk (FN961_05760, A0A553JRT8)
  uridine + ATP = UMP + ADP + H(+) [RHEA:16825]
  cytidine + ATP = CMP + ADP + H(+) [RHEA:24674]

Sub-pathway: uracil from uridine (phosphorylase route)
Step 1 of 1: uridine phosphorylase (EC 2.4.2.3); pyrimidine-nucleoside phosphorylase (EC 2.4.2.2). Genes: FN961_20880 (A0A553JIV3)
  uridine + phosphate = alpha-D-ribose 1-phosphate + uracil [RHEA:24388]

Sub-pathway: UMP from uracil
Step 1 of 1: uracil phosphoribosyltransferase (EC 2.4.2.9). Genes: upp (FN961_23955, A0A553JG18)
  UMP + diphosphate = 5-phospho-alpha-D-ribose 1-diphosphate + uracil [RHEA:13017]
